Organism: Alteribacillus persepolensis. Proteins placed by automatic annotation (unreviewed entries).

Sub-pathway: L-ornithine and urea from L-arginine
Step 1 of 1: arginase (EC 3.5.3.1). Genes: SAMN05192534_106105 (A0A1G8CW54)
  L-arginine + H2O = urea + L-ornithine [RHEA:20569]

Pathway: urea cycle (nitrogen metabolism) in Alteribacillus persepolensis.
